MapMan bin: Solute transport > channels > VIC superfamily > voltage-gated potassium cation channel (AKT/SKOR/GORK)
Species: Carica papaya
Database: MapMan bin assignment (PLAZA 5.0)
Identifier: 24.3.2.2
Parent bin: Solute transport > channels > VIC superfamily

Genes assigned to this bin (6):
Cpa.g.sc91.38, Cpa.g.sc334.1, Cpa.g.sc116.82, Cpa.g.sc3.357, Cpa.g.sc205.30, Cpa.g.sc30.2
